Transferases: transferring one-carbon groups (EC 2.1) in the metabolic network rhea_ASPNC of Aspergillus niger (strain ATCC MYA-4892 / CBS 513.88 / FGSC A1513)

- phosphatidylethanolamine N-methyltransferase: S-adenosyl-L-homocysteine + a 1,2-diacyl-sn-glycero-3-phospho-N-methylethanolamine <=> a 1,2-diacyl-sn-glycero-3-phosphoethanolamine + S-adenosyl-L-methionine [generic compartment 1]. Genes: An15g06310. EC 2.1.1.17
- tRNA (guanine(46)-N(7))-methyltransferase: N(7)-methylguanosine(46) in tRNA + S-adenosyl-L-homocysteine <=> guanosine(46) in tRNA + S-adenosyl-L-methionine [generic compartment 1]. Genes: An01g07580. EC 2.1.1.33
- mRNA (guanine-N(7))-methyltransferase: S-adenosyl-L-homocysteine + a 5'-end (N(7)-methyl 5'-triphosphoguanosine)-ribonucleoside in mRNA <=> a 5'-end (5'-triphosphoguanosine)-ribonucleoside in mRNA + S-adenosyl-L-methionine [generic compartment 1]. Genes: An11g02520. EC 2.1.1.56
